# Non-homologous end-joining - Ovis aries (sheep)
KEGG pathway oas03450
Organism: Ovis aries (sheep) (Eukaryotes > Animals > Mammals > Artiodactyla)
Projected from a reference pathway through KEGG orthologs, so not all of it need apply to this organism.
Class: Genetic Information Processing > Replication and repair

Nonhomologous end joining (NHEJ) eliminates DNA double-strand breaks (DSBs) by direct ligation. NHEJ involves binding of the KU heterodimer to double-stranded DNA ends, recruitment of DNA-PKcs (MRX complex in yeast), processing of ends, and recruitment of the DNA ligase IV (LIG4)-XRCC4 complex, which brings about ligation. A recent study shows that bacteria accomplish NHEJ using just two proteins (Ku and DNA ligase), whereas eukaryotes require many factors. NHEJ repairs DSBs at all stages of the cell cycle, bringing about the ligation of two DNA DSBs without the need for sequence homology, and so is error-prone.

## Genes
DNTT (101111504): DNA nucleotidylexotransferase isoform X1 [K00977; EC 2.7.7.31]
POLL (101102947): DNA polymerase lambda isoform X2 [K03512; EC 2.7.7.7, 4.2.99.-]
POLM (101118098): DNA-directed DNA/RNA polymerase mu isoform X3 [K03513; EC 2.7.7.7]
FEN1 (100307042): flap endonuclease 1 [K04799; EC 3.1.-.-]
PRKDC (101111377): DNA-dependent protein kinase catalytic subunit [K06642; EC 2.7.11.1]
LIG4 (101116239): DNA ligase 4 [K10777; EC 6.5.1.1]
MRE11 (101114806): double-strand break repair protein MRE11 [K10865]
RAD50 (101123035): DNA repair protein RAD50 [K10866; EC 3.6.-.-]
XRCC6 (101112125): ATP-dependent DNA helicase 2 subunit 1 [K10884]
101117389: ATP-dependent DNA helicase 2 subunit 1 [K10884]
XRCC5 (101107255): ATP-dependent DNA helicase 2 subunit 2 [K10885]
XRCC4 (101102481): DNA-repair protein XRCC4 [K10886]
DCLRE1C (101108937): DNA cross-link repair 1C protein [K10887; EC 3.1.-.-]
NHEJ1 (101113915): non-homologous end-joining factor 1 [K10980]
